Tetrahydrofolate biosynthesis in Halopseudomonas laoshanensis

Class: Cofactor biosynthesis. Proteins placed by automatic annotation (unreviewed entries).

Sub-pathway: 2-amino-4-hydroxy-6-hydroxymethyl-7,8-dihydropteridine diphosphate from 7,8-dihydroneopterin triphosphate
Step 3 of 4: dihydroneopterin aldolase (EC 4.1.2.25); 7,8-dihydroneopterin epimerase (EC 5.1.99.8). Genes: folB (DT594_10415, A0A7V7KXG4)
  7,8-dihydroneopterin = 6-hydroxymethyl-7,8-dihydropterin + glycolaldehyde [RHEA:10540]
  7,8-dihydroneopterin = 7,8-dihydromonapterin [RHEA:45328]

Sub-pathway: 7,8-dihydrofolate from 2-amino-4-hydroxy-6-hydroxymethyl-7,8-dihydropteridine diphosphate and 4-aminobenzoate
Step 1 of 2: dihydropteroate synthase (EC 2.5.1.15). Genes: folP (DT594_17275, A0A7V7GPH1)
  (7,8-dihydropterin-6-yl)methyl diphosphate + 4-aminobenzoate = 7,8-dihydropteroate + diphosphate [RHEA:19949]
Step 2 of 2: tetrahydrofolate synthase (EC 6.3.2.17); dihydrofolate synthase (EC 6.3.2.12). Genes: DT594_04505 (A0A7V7GX52)
  (6S)-5,6,7,8-tetrahydrofolyl-(gamma-L-Glu)(n) + L-glutamate + ATP = (6S)-5,6,7,8-tetrahydrofolyl-(gamma-L-Glu)(n+1) + ADP + phosphate + H(+) [RHEA:10580]
  7,8-dihydropteroate + L-glutamate + ATP = 7,8-dihydrofolate + ADP + phosphate + H(+) [RHEA:23584]
  10-formyltetrahydrofolyl-(gamma-L-Glu)(n) + L-glutamate + ATP = 10-formyltetrahydrofolyl-(gamma-L-Glu)(n+1) + ADP + phosphate + H(+) [RHEA:51904]
  (6R)-5,10-methylenetetrahydrofolyl-(gamma-L-Glu)(n) + L-glutamate + ATP = (6R)-5,10-methylenetetrahydrofolyl-(gamma-L-Glu)(n+1) + ADP + phosphate + H(+) [RHEA:51912]

Sub-pathway: 5,6,7,8-tetrahydrofolate from 7,8-dihydrofolate
Step 1 of 1: dihydrofolate reductase (EC 1.5.1.3). Genes: DT594_09795 (A0A7V7GUK1)
  (6S)-5,6,7,8-tetrahydrofolate + NADP(+) = 7,8-dihydrofolate + NADPH + H(+) [RHEA:15009]

Not placed at a step:
Other members. Genes: folK (DT594_17930, A0A7V7GMM8), folK (DT594_10410, A0A7V7KY18)
